Organism: Citrus clementina
Source: MapMan bin assignment (PLAZA 5.0)

Genes assigned to this bin (2):
- LOC18049159 (receptor protein-tyrosine kinase CEPR2)
- LOC18049287 (receptor protein-tyrosine kinase CEPR1)

MapMan bin: Phytohormone action > signalling peptides > NCRP (non-cysteine-rich-peptide) category > CEP-peptide activity > CEP-peptide receptor (CEPR)
Identifier: 11.10.1.3.2
Parent bin: Phytohormone action > signalling peptides > NCRP (non-cysteine-rich-peptide) category > CEP-peptide activity
